Organism: Listeria monocytogenes 10403S
Source: 10403s_RastCyc 1.0.2.1
This pathway was predicted computationally in this organism.

Reaction steps:
1. H2O + deoxycytidine => deoxyuridine + ammonia (EC 3.5.4.14)
   no enzyme is linked to this step in the database
2. phosphate + deoxyuridine => deoxyribose 1-phosphate + uracil (EC 2.4.2.3, 2.4.2.2)
   enzyme: uracil phosphorylase, encoded by LMRG_01141; evidence: computational, PMID 15189570
3. phosphate + thymidine <=> deoxyribose 1-phosphate + thymine (EC 2.4.2.4)
   enzyme: thymidine phosphorylase, encoded by LMRG_01141; evidence: computational, PMID 15189570
4. 2-deoxy-α-D-ribose 1-phosphate => 2-deoxy-D-ribose 5-phosphate (EC 5.4.2.7)
   enzyme: Phosphopentomutase (EC 5.4.2.7), encoded by LMRG_01101
   follows step 2
5. 2-deoxy-D-ribose 5-phosphate => acetaldehyde + D-glyceraldehyde 3-phosphate (EC 4.1.2.4)
   enzyme: Deoxyribose-phosphate aldolase (EC 4.1.2.4), encoded by LMRG_01143
6. NAD+ + coenzyme A + acetaldehyde <=> H+ + NADH + acetyl-CoA (EC 1.2.1.10)
   enzyme: Acetaldehyde dehydrogenase, encoded by lap (LMRG_01332); evidence: experimental, PMID 20507888

Genes (4): LMRG_01141, LMRG_01101, LMRG_01143, lap

The pathway described above is: pyrimidine deoxyribonucleosides degradation

Identifier: PWY0-1298
Pathway class: Pyrimidine Nucleotides Degradation
Linked pathways: D-glyceraldehyde 3-phosphate -> glycolysis I
Evidence: computational
